EMBL GEMs Rhizobium etli CFN 42, a genome-scale metabolic model of Rhizobium etli CFN 42: subsystems with one or two reactions
The model file names no subsystems; reactions are grouped by the subsystem or pathway that their identifiers have in BiGG, VMH, KEGG or MetaCyc, so a group may be only a fragment of its pathway.

Aromatic Acid Breakdown
1. HPA permease
   H+ [periplasm] + 3 Hydroxyphenylacetic acid [periplasm] -> H+ [cytosol] + 3 Hydroxyphenylacetic acid [cytosol]
   Genes: WP_011427875.1 or WP_020922565.1
2. HPA monooxygenase, EC 1.14.14.9
   H+ + Nicotinamide adenine dinucleotide - reduced + O2 + 3 Hydroxyphenylacetic acid -> H2O + Nicotinamide adenine dinucleotide + 3-4-Dihydroxyphenylacetate  (cytosol)
   Genes: WP_011428189.1 and WP_042119898.1

Benzoate degradation
1. 3-oxoadipyl-CoA thiolase, EC 2.3.1.174
   Coenzyme A + 3-Oxoadipyl-CoA -> Acetyl-CoA + Succinyl-CoA  (cytosol)
   Genes: WP_011427205.1 or WP_011428057.1

Urea cycle and metabolism of amino groups
1. 4-Aminobutyraldehyde:NAD+ oxidoreductase, EC 1.2.1.3
   4-Aminobutanal + H2O + Nicotinamide adenine dinucleotide phosphate -> 4-Aminobutanoate + 2 H+ + Nicotinamide adenine dinucleotide phosphate - reduced  (cytosol)
   Genes: WP_011426932.1

Carbohydrate Metabolism
1. Acetolactate decarboxylase, EC 4.1.1.5
   (S)-2-Acetolactate + H+ -> CO2 + R Acetoin  (cytosol)

Pyruvate Met
1. Acylphosphatase (2), EC 3.6.1.7
   Acetyl phosphate + H2O -> Acetate + H+ + Phosphate  (cytosol)
   Genes: WP_011425637.1

Coenzymes and prosthetic groups
1. 4 amino 5 hydroxymethyl 2 methylpyrimidine synthetase
   5-amino-1-(5-phospho-D-ribosyl)imidazole + H2O -> 4-Amino-5-hydroxymethyl-2-methylpyrimidine + Glycolaldehyde + 0.5 O2 + Phosphate  (cytosol)
   Genes: WP_011427546.1

Purine metabolism (De novo)
1. Phosphoribosylaminoimidazole carboxylase  ATP dependent
   5-amino-1-(5-phospho-D-ribosyl)imidazole + ATP + CO2 + H2O -> 5-amino-1-(5-phospho-D-ribosyl)imidazole-4-carboxylate + ADP + 2 H+ + Phosphate  (cytosol)
   Genes: WP_020922233.1 and WP_042119002.1

Amino Acid Metabolism
1. L-alanine dehydrogenase, EC 1.4.1.1
   L-Alanine + H2O + Nicotinamide adenine dinucleotide -> H+ + Nicotinamide adenine dinucleotide - reduced + Ammonium + Pyruvate  (cytosol)
   Genes: WP_011425062.1
2. Ornithine transacetylase, EC 2.3.1.35
   N2-Acetyl-L-ornithine + L-Glutamate <-> N-Acetyl-L-glutamate + Ornithine  (cytosol)
   Genes: WP_011426969.1 or WP_011427632.1

Stickland Reaction
1. D-alanine transaminase, EC 2.6.1.21
   2-Oxoglutarate + D-Alanine <-> D-Glutamate + Pyruvate  (cytosol)
   Genes: WP_011425229.1

Redox Metabolism
1. Peroxidase (multiple substrates), EC 1.11.1.7
   Hydrogen peroxide + Methanol -> Formaldehyde + 2 H2O  (cytosol)
   Genes: WP_011428316.1
2. Aldehyde dehydrogenase  formaldehyde  NAD, EC 1.2.1.46
   Formaldehyde + H2O + Nicotinamide adenine dinucleotide -> Formate + 2 H+ + Nicotinamide adenine dinucleotide - reduced  (cytosol)
   Genes: WP_011425015.1 or WP_011426005.1

Phenylalanine, tyrosine and tryptophan biosynthesis
1. Anthranilate synthase 2, EC 4.1.3.27
   Chorismate + Ammonium -> Anthranilate + H+ + H2O + Pyruvate  (cytosol)

Glycine, serine and threonine metabolism
1. Betaine-aldehyde dehydrogenase, EC 1.2.1.8
   Betaine aldehyde + H2O + Nicotinamide adenine dinucleotide -> Glycine betaine + 2 H+ + Nicotinamide adenine dinucleotide - reduced  (cytosol)
   Genes: WP_011424478.1 or WP_011425015.1 or WP_011428504.1

Alternate Carbon and Nitrogen source, Amines and Polyamines Metabolism
1. Betaine-aldehyde dehydrogenase, EC 1.2.1.8
   Betaine aldehyde + H2O + Nicotinamide adenine dinucleotide phosphate -> Glycine betaine + 2 H+ + Nicotinamide adenine dinucleotide phosphate - reduced  (cytosol)
   Genes: WP_011424478.1 or WP_011425015.1
2. CHOLINE-SULFATASE-RXN, EC 3.1.6.6
   H2O + Choline sulfate -> Choline + H+ + Sulfate  (cytosol)
   Genes: WP_011428178.1

Butanoate metabolism
1. R R  butanediol dehydrogenase, EC 1.1.1.4
   Nicotinamide adenine dinucleotide + R R 2 3 Butanediol <-> H+ + Nicotinamide adenine dinucleotide - reduced + R Acetoin  (cytosol)
   Genes: WP_011426208.1
2. HCO3 equilibration reaction, EC 4.2.1.1
   CO2 + H2O <-> H+ + Bicarbonate  (cytosol)
   Genes: WP_011424407.1 or WP_011424408.1 or WP_011427284.1 or WP_042120140.1 (can also be spontaneous)

Cellulose Metabolism
1. Cellobiose phosphorylase, EC 2.4.1.20
   Phosphate + Cellobiose <-> D-Glucose 1-phosphate + D-Glucose  (cytosol)
   Genes: WP_042119097.1

Other function
1. Choline dehydrogenase  FAD dependent, EC 1.1.99.1
   Choline + Flavin adenine dinucleotide oxidized -> Betaine aldehyde + Flavin adenine dinucleotide reduced  (cytosol)
   Genes: WP_011428671.1

Folate biosynthesis
1. Dihydroneopterin aldolase
   Dihydroneopterin -> Glycolaldehyde + 2 Amino 4 hydroxy 6 hydroxymethyl 7 8 dihydropteridine  (cytosol)
   Genes: WP_008525873.1 or WP_011425594.1
2. Dihydropteroate synthase
   4-Aminobenzoate + 2 Amino 4 hydroxy 6 hydroxymethyl 7 8 dihydropteridine -> Dihydropteroate + H2O  (cytosol)
   Genes: WP_041678874.1

Riboflavin metabolism
1. GTP cyclohydrolase II
   GTP + 3 H2O -> Formate + 2 H+ + Diphosphate + 2 5 Diamino 6 hydroxy 4 5 phosphoribosylamino pyrimidine  (cytosol)
   Genes: WP_008534387.1 or WP_020920570.1
2. Diaminohydroxyphosphoribosylaminopyrimidine deaminase
   H+ + H2O + 2 5 Diamino 6 hydroxy 4 5 phosphoribosylamino pyrimidine -> 5-Amino-6-(5'-phosphoribosylamino)uracil + Ammonium  (cytosol)
   Genes: WP_004674381.1 or WP_011424841.1

Tetrahydrobiopterin
1. 6,7-dihydropteridine reductase, EC 1.5.1.34
   H+ + Nicotinamide adenine dinucleotide - reduced + 6,7-Dihydrobiopterin -> Nicotinamide adenine dinucleotide + Tetrahydrobiopterin  (cytosol)

Methane metabolism
1. Formate dehydrogenase, EC 1.2.1.2
   Formate + Nicotinamide adenine dinucleotide -> CO2 + Nicotinamide adenine dinucleotide - reduced  (cytosol)
   Genes: (WP_011427051.1 and WP_011428721.1) or (WP_011427051.1 and WP_042118203.1) or (WP_011427050.1 and WP_011427052.1 and WP_011427053.1 and WP_011427054.1)

Photosynthesis
1. Ferredoxin---NADP+ reductase, EC 1.18.1.2
   H+ + Nicotinamide adenine dinucleotide phosphate + 2 Reduced ferredoxin <-> Nicotinamide adenine dinucleotide phosphate - reduced + 2 Oxidized ferredoxin  (cytosol)

Membrane Metabolism
1. GGLUCT2
   5 L Glutamyl L alanine -> L-Alanine + 5-Oxoproline  (cytosol)

Glucan Metabolism
1. Glucan hydrolysis by beta-1,4- and beta-1,3 glucosidase
   3 H2O + Beta-1,3/1,4-glucan (Barley, n=4, Glc beta1->3,4 Glc) -> 4 D-Glucose  (cytosol)
   Genes: WP_011428778.1 or WP_020922138.1
2. Glucan hydrolysis by beta-1,4- and beta-1,3 glucosidase
   5 H2O + Beta-1,3/1,4-glucan (Barley, n=6, Glc beta1->3,4 Glc) -> 6 D-Glucose  (cytosol)
   Genes: WP_011428778.1 or WP_020922138.1

Glyoxylate Metabolism
1. Glycolate dehydrogenase (NAD), EC 1.1.1.79
   Glyoxylate + H+ + Nicotinamide adenine dinucleotide - reduced -> Glycolate + Nicotinamide adenine dinucleotide  (cytosol)
   Genes: WP_011423532.1 or WP_011423573.1 or WP_011428643.1 or WP_011428685.1
2. Glycolate dehydrogenase (NADP), EC 1.1.1.79
   Glyoxylate + H+ + Nicotinamide adenine dinucleotide phosphate - reduced -> Glycolate + Nicotinamide adenine dinucleotide phosphate  (cytosol)
   Genes: WP_011423532.1 or WP_011423573.1 or WP_011428643.1 or WP_011428685.1

Calvin cycle/Pentose phosphate pathway
1. Glyoxalase I; Ni-dependent, EC 4.4.1.5
   (R)-S-Lactoylglutathione <-> Reduced glutathione + Methylglyoxal  (cytosol)
   Genes: WP_011425168.1

Purine metabolism
1. Gnnuc, EC 3.2.2.8
   Guanosine + H2O -> Guanine + D-Ribose  (cytosol)
   Genes: WP_011423750.1

Glutathione metabolism
1. Glutathione peridoxase, EC 1.11.1.9
   2 Reduced glutathione + Hydrogen peroxide -> Oxidized glutathione + 2 H2O  (cytosol)
   Genes: WP_011424921.1
2. 5-Oxoproline amidohydrolase (ATP-hydrolysing) (ir), EC 3.5.2.9
   ATP + 2 H2O + 5-Oxoproline -> ADP + L-Glutamate + H+ + Phosphate  (cytosol)
   Genes: WP_011428154.1

Channel-type facilitator
1. Potassium transport out via proton antiport
   Potassium [cytosol] + H+ [extracellular space] -> H+ [cytosol] + Potassium [extracellular space]
   Genes: WP_011426941.1

Laminarine Metabolism
1. Laminaribiase
   H2O + Laminaribiose -> 2 D-Glucose  (cytosol)
   Genes: WP_011428778.1
2. Laminarinase (extracellular)
   14 H2O + Laminarin (n=30 repeat units, beta -1,3 glc) -> 15 Laminaribiose  (extracellular space)
   Genes: WP_020922138.1

Inositol phosphate metabolism
1. Myo Inositol 1 phosphate synthase, EC 5.5.1.4
   D-Glucose 6-phosphate -> 1D-myo-Inositol 1-phosphate  (cytosol)
   Genes: WP_011425987.1 or WP_011426123.1 or WP_020922951.1

1 2 Propanediol Catabolism
1. Methylmalonate-semialdehyde dehydrogenase (propanol), EC 1.2.1.87
   Coenzyme A + Nicotinamide adenine dinucleotide + Propanal <-> H+ + Nicotinamide adenine dinucleotide - reduced + Propanoyl-CoA  (cytosol)
   Genes: WP_011424092.1

Inositol Metabolism
1. Methylmalonate-semialdehyde dehydrogenase (malonic semialdehyde), EC 1.2.1.27
   Coenzyme A + Malonate semialdehyde + Nicotinamide adenine dinucleotide -> Acetyl-CoA + CO2 + Nicotinamide adenine dinucleotide - reduced  (cytosol)
   Genes: WP_011424092.1

Mannitol Metabolism
1. Mannitol dehydrogenase (fructose), EC 1.1.1.67
   Nicotinamide adenine dinucleotide + D-Mannitol -> D-Fructose + H+ + Nicotinamide adenine dinucleotide - reduced  (cytosol)
   Genes: WP_011426208.1
2. Mannitol dehydrogenase, EC 1.1.1.255
   Nicotinamide adenine dinucleotide + D-Mannitol <-> H+ + D-Mannose + Nicotinamide adenine dinucleotide - reduced  (cytosol)
   Genes: WP_011426208.1

Sugar Metabolism
1. MOTS
   Maltoheptaose -> Maltooligosyltrehalose  (cytosol)
   Genes: WP_011427867.1
2. MOTH
   H2O + Maltooligosyltrehalose -> Maltopentaose + Trehalose  (cytosol)

Energy Metabolism
1. NAD:FAD oxidoreductase
   Flavin adenine dinucleotide reduced + 2 Nicotinamide adenine dinucleotide + Ferredoxin (reduced form 4:2) <-> Flavin adenine dinucleotide oxidized + 2 Nicotinamide adenine dinucleotide - reduced + Ferredoxin (oxidized form 4:2)  (cytosol)
   Genes: WP_004678527.1 and WP_004678528.1
2. Succinate dehydrogenase cytochrome b
   Flavin adenine dinucleotide reduced + Ubiquinone -> Flavin adenine dinucleotide oxidized + Ubiquinol  (cytosol)
   Genes: WP_011425023.1

Other
1. Ammomnium proton dissociation
   H+ + Ammonia <-> Ammonium  (cytosol)
   Genes: none (spontaneous)

Biomass and maintenance functions
1. Nucleoside-triphosphatase (ATP), EC 3.6.4.9
   ATP + H2O -> ADP + H+ + Phosphate  (cytosol)
   Genes: WP_011423539.1 or WP_011426683.1
2. ATP maintenance requirement, EC 3.6.1.15, 3.6.1.3, 3.6.1.5
   ATP + H2O -> ADP + H+ + Phosphate  (cytosol)
   Genes: none (spontaneous)

Gluconeogenesis
1. Pyruvate dehydrogenase (lipoamide), EC 1.2.4.1
   H+ + Pyruvate + Lipoamide -> CO2 + S-Acetyldihydrolipoamide  (cytosol)
   Genes: WP_011425214.1
2. Pyruvate dehydrogenase (dihydrolipoamide) reversible, EC 2.3.1.12
   Coenzyme A + S-Acetyldihydrolipoamide <-> Acetyl-CoA + Dihydrolipoamide  (cytosol)

Homogentisate Pathway
1. L-Phenylalanine,tetrahydrobiopterin:oxygen oxidoreductase (4-hydroxylating) Phenylalanine, tyrosine and tryptophan biosynthesis EC:1.14.16.1
   O2 + L-Phenylalanine + Tetrahydrobiopterin -> H2O + L-Tyrosine + 6,7-Dihydrobiopterin  (cytosol)
   Genes: WP_011425035.1

Respiration
1. Polyphosphate kinase
   ATP + Diphosphate -> ADP + Inorganic triphosphate  (cytosol)
   Genes: WP_011424824.1 or WP_020922899.1
2. Polyphosphate kinase
   ATP + Phosphate -> ADP + Diphosphate  (cytosol)
   Genes: WP_020922899.1

Vitamin B6 metabolism
1. Pyridoxine oxidase, EC 1.4.3.5
   O2 + Pyridoxine -> Hydrogen peroxide + Pyridoxal  (cytosol)
   Genes: WP_011424288.1 or WP_042119936.1

Raffinose Metabolism
1. Raffinose hydrolyzing enzyme, EC 3.2.1.26
   H2O + Raffinose -> D-Fructose + Melibiose  (cytosol)
   Genes: WP_011428208.1

Alternate Carbon source
1. Raffinose hydrolase, EC 3.2.1.26
   H2O + Raffinose -> D-Fructose + Melibiose  (periplasm)
   Genes: WP_011428208.1

PEP-dependent transporter
1. D-sorbitol transport via PEP:Pyr PTS
   Phosphoenolpyruvate [cytosol] + D-Sorbitol [extracellular space] -> Pyruvate [cytosol] + D-Sorbitol 6-phosphate [cytosol]

Secondary transporters
1. D sorbitol transport in via proton symport
   H+ [extracellular space] + D-Sorbitol [extracellular space] -> H+ [cytosol] + D-Sorbitol [cytosol]

Alanine, aspartate and glutamate metabolism
1. Serine-pyruvate aminotransferase, EC 2.6.1.51
   Pyruvate + L-Serine <-> L-Alanine + Hydroxypyruvate  (cytosol)
   Genes: WP_011427595.1

Oxidoreduction of electron transfer metabolites
1. Succinyl-coA reductase (NADPH), EC 1.2.1.76
   H+ + Nicotinamide adenine dinucleotide phosphate - reduced + Succinyl-CoA <-> Coenzyme A + Nicotinamide adenine dinucleotide phosphate + Succinic semialdehyde  (cytosol)
   Genes: WP_011423489.1

SUCC transport
1. Succinate transport via ABC system
   ATP [cytosol] + H2O [cytosol] + Succinate [extracellular space] -> ADP [cytosol] + H+ [cytosol] + Phosphate [cytosol] + Succinate [cytosol]
   Genes: WP_011427839.1

Cofactor and Prosthetic Group Metabolism
1. Hydrogen peroxide reductase (thioredoxin), EC 1.11.1.16
   Hydrogen peroxide + Reduced thioredoxin -> 2 H2O + Oxidized thioredoxin  (cytosol)
   Genes: WP_011424921.1 or (WP_004672616.1 and WP_011425522.1)

ATP-driven transport
1. L-threonine transport via ABC system
   ATP [cytosol] + H2O [cytosol] + L-Threonine [extracellular space] -> ADP [cytosol] + H+ [cytosol] + Phosphate [cytosol] + L-Threonine [cytosol]
   Genes: WP_011426329.1 and WP_011426557.1 and WP_011426558.1 and WP_011426559.1 and WP_042119314.1

Thiamine metabolism
1. Thiaminase, EC 3.5.99.2
   H2O + Thiamin -> 4-Amino-5-hydroxymethyl-2-methylpyrimidine + 4-Methyl-5-(2-hydroxyethyl)-thiazole + H+  (cytosol)
   Genes: WP_011423634.1

Tryptophan metabolism
1. Tryptophan transaminase, EC 2.6.1.27
   2-Oxoglutarate + L-Tryptophan <-> L-Glutamate + Indolepyruvate  (cytosol)
   Genes: WP_011423937.1 or WP_020920788.1 or WP_042118702.1 or WP_086005048.1

UREA CYCLE
1. Urease, EC 3.5.1.5
   2 H+ + H2O + Urea -> CO2 + 2 Ammonium  (cytosol)
   Genes: (WP_011426539.1 and WP_011426542.1 and WP_011426544.1) or (WP_011426534.1 and WP_011426535.1 and WP_011426539.1 and WP_011426542.1 and WP_011426544.1 and WP_020922091.1 and WP_042118949.1)

Transport, ABC system
1. Urea transport via ABC system (periplasm)
   ATP [cytosol] + H2O [cytosol] + Urea [periplasm] -> ADP [cytosol] + H+ [cytosol] + Phosphate [cytosol] + Urea [cytosol]
   Genes: WP_011426546.1 and WP_011426548.1 and WP_011426549.1 and WP_011426550.1 and WP_011426551.1